EMBL GEMs Nostocales cyanobacterium HT 58 2: Pyrimidine metabolism
Organism: Nostocales cyanobacterium HT 58 2
3 reactions and 3 genes.
The model file names no subsystems; reactions are grouped by the subsystem or pathway that their identifiers have in BiGG, VMH, KEGG or MetaCyc, so a group may be only a fragment of its pathway.

reaction | equation | compartment | EC | gene rule | PMID
DCTPD2: DCTP deaminase | CTP + H+ + H2O => Ammonium + UTP | cytosol | 3.5.4.13 | WP_087541706.1 | -
NTP7: Nucleoside-triphosphatase (UTP) | H2O + UTP => H+ + Phosphate + UDP | cytosol | 3.6.1.5 | WP_087545683.1 | -
PYK5: Pyruvate kinase(5) | H+ + IDP + Phosphoenolpyruvate => ITP + Pyruvate | cytosol | 2.7.1.40 | WP_087542295.1 | -